L-phenylalanine biosynthesis in Marinobacter adhaerens HP15

Class: Amino-acid biosynthesis. Proteins placed by automatic annotation (unreviewed entries).

Sub-pathway: phenylpyruvate from prephenate
Step 1 of 1: prephenate dehydratase (EC 4.2.1.51); chorismate mutase (EC 5.4.99.5). Genes: HP15_1362 (E4PJE0)
  prephenate + H(+) = 3-phenylpyruvate + CO2 + H2O [RHEA:21648]
  chorismate = prephenate [RHEA:13897]
